Nicotinate and nicotinamide metabolism in unclassified Succinatimonas (metagenomic species pangenome msp_1526)
Subsystem of Gut microbiome atlas model msp_1526, a genome-scale metabolic model of unclassified Succinatimonas (metagenomic species pangenome msp_1526). It holds 8 reactions.
The model file names no subsystems; reactions are grouped by the subsystem or pathway that their identifiers have in BiGG, VMH, KEGG or MetaCyc, so a group may be only a fragment of its pathway.

1. Nicotinate D-ribonucleotide:pyrophosphate phosphoribosyltransferase, EC 2.4.2.11
   PPi + Nicotinate ribonucleotide ⇌ H+ + PRPP + Niacin  (cytosol)

2. Nicotinate-nucleotide:pyrophosphate phosphoribosyltransferase, EC 2.4.2.19
   CO2 + PPi + Nicotinate ribonucleotide ⇌ 2 H+ + PRPP + Quinolinate  (cytosol)

3. Nicotinate D-ribonucleoside:orthophosphate ribosyltransferase, EC 2.4.2.1
   Phosphate + Nicotinate D-ribonucleoside ⇌ Niacin + Ribose 1-phosphate  (cytosol)

4. N-Ribosylnicotinamide:orthophosphate ribosyltransferase, EC 2.4.2.1
   Phosphate + N-Ribosylnicotinamide ⇌ Nicotinamide + Ribose 1-phosphate  (cytosol)

5. Nicotinamide ribonucleotide phosphohydrolase, EC 3.1.3.5
   H2O + Nicotinamide ribonucleotide → Phosphate + H+ + N-Ribosylnicotinamide  (cytosol)

6. ATP:nicotinamide-nucleotide adenylyltransferase, EC 2.7.7.1, 2.7.7.18
   ATP + Nicotinate ribonucleotide ⇌ PPi + Deamido-NAD  (cytosol)

7. Deamido-NAD+:L-glutamine amido-ligase (AMP-forming), EC 6.3.5.1
   H2O + ATP + L-Glutamine + Deamido-NAD → NAD + PPi + AMP + L-Glutamate  (cytosol)

8. Nicotinate D-ribonucleotide phosphohydrolase, EC 3.1.3.5
   H2O + Nicotinate ribonucleotide → Phosphate + H+ + Nicotinate D-ribonucleoside  (cytosol)